A KEGG organism pathway
Organism: Paenibacillus xylanexedens (Prokaryotes > Bacteria > Bacilli > Paenibacillus)
Genes are placed on KEGG's reference pathway by orthology. The organism may not use every step.

[Reactions]
  L-Tyrosine <=> 3-(4-Hydroxyphenyl)pyruvate. L-Tyrosine + 2-Oxoglutarate <=> 3-(4-Hydroxyphenyl)pyruvate + L-Glutamate (R00734, EC 2.6.1.9). Catalysed by histidinol-phosphate aminotransferase: BS614_22495.
  Prephenate => 3-(4-Hydroxyphenyl)pyruvate. Prephenate + NAD+ <=> 3-(4-Hydroxyphenyl)pyruvate + CO2 + NADH + H+ (R01728, EC 1.3.1.12). Catalysed by prephenate dehydrogenase: BS614_22490.

Name of this pathway: Novobiocin biosynthesis - Paenibacillus xylanexedens
KEGG pathway pxl00401
Class: Metabolism > Biosynthesis of other secondary metabolites
